A KEGG organism pathway
Organism: Pseudomonas savastanoi pv. phaseolicola 1448A (Prokaryotes > Bacteria > other Gammaproteobacteria > Pseudomonas)
The steps and any description are KEGG's general ones. This genome's genes are matched to them by orthology.

Genes:
- ddlA (PSPPH_3913): D-alanine--D-alanine ligase A [K01921; EC 6.3.2.4]
- ddlB (PSPPH_4106): D-alanine--D-alanine ligase B [K01921; EC 6.3.2.4]
- alr (PSPPH_0225): alanine racemase [K01775; EC 5.1.1.1]
- murF (PSPPH_4112): UDP-N-acetylmuramoyl-tripeptide--D-alanyl-D-alanine ligase [K01929; EC 6.3.2.10]
- mraY (PSPPH_4111): phospho-N-acetylmuramoyl-pentapeptide-transferase [K01000; EC 2.7.8.13]
- murG (PSPPH_4108): undecaprenyldiphospho-muramoylpentapeptide beta-N-acetylglucosaminyltransferase [K02563; EC 2.4.1.227]

This pathway is Vancomycin resistance - Pseudomonas savastanoi pv. phaseolicola 1448A.
KEGG pathway psp01502
Class: Human Diseases > Drug resistance: antimicrobial

Vancomycin (VCM) is a glycopeptide antibiotic agent that inhibits the synthesis of peptidolgycan in the production of bacterial cell walls. It is active in most Gram-positive bacteria and acts by binding to the D-Ala-D-Ala C-terminus of pentapeptide, thus blocking the addition of subunits to the peptidoglycan backbone. The resistance to VCM was first described among enterococci in the late 1980s in Europe. Subsequently, vancomycin-resistant enteococci (VRE) have been observed in many countries. The genes encoding resistance are carried on plasmids that can tranfer themselves from cell to cell and on tranponsons that can jump from plamids to the chromosome. Up to now, at least six resistance operon types are characterized, namely VanA, VanB, VanC, VanD, VanE and VanG. The VanA and VanB operons are detected on plasmids or in the chromosome, whereas the rest are found in the chromosome. In addition, Streptomyces, which is non-pathogenic, non-glycopeptide-producing actinomycete, also shows high-level resistance to VCM. In Streptomyces, novel genes (vanK and vanJ) are characterized with no counterparts found in the resistance clusters of pathogenic bacteria. The expression of vancomycin resistance pathway is induced by the VanS-VanR two component system, and D-Ala-D-Lac or D-Ala-D-Ser dipsipeptides are formed in place of D-Ala-D-Ala dipeptide. Thus, VCM cannot bind to pentadepsipeptide[D-Lac] or pentadepsipeptide[D-Ser]. The D-Ala-D-Lac variation shows high levels of resistance to VCM, especially in VanA type, wheras the D-Ala-D-Ser variation shows low levels of resistance. The modified pepidoglycan can interact with cross-linking enzymes (PBPs), thus cell wall is successfully formed.
